FMN biosynthesis in Sunxiuqinia dokdonensis

Class: Cofactor biosynthesis. Proteins placed by automatic annotation (unreviewed entries).

Sub-pathway: FMN from riboflavin (ATP route)
Step 1 of 1: riboflavin kinase (EC 2.7.1.26); FAD synthase (EC 2.7.7.2). Genes: NC99_44400 (A0A0L8V2U2)
  riboflavin + ATP = FMN + ADP + H(+) [RHEA:14357]
  FMN + ATP + H(+) = FAD + diphosphate [RHEA:17237]
